Organism: Longispora fulva. Proteins placed by automatic annotation (unreviewed entries).

Sub-pathway: (S)-tetrahydrodipicolinate from L-aspartate
Step 1 of 4: aspartate kinase (EC 2.7.2.4). Genes: IW245_005590 (A0A8J7GWY0)
  L-aspartate + ATP = 4-phospho-L-aspartate + ADP [RHEA:23776]
Step 2 of 4: aspartate-semialdehyde dehydrogenase (EC 1.2.1.11). Genes: asd (IW245_004258, A0A8J7KKG1), asd (IW245_005591, A0A8J7KYI8)
  L-aspartate 4-semialdehyde + phosphate + NADP(+) = 4-phospho-L-aspartate + NADPH + H(+) [RHEA:24284]
Step 3 of 4: 4-hydroxy-tetrahydrodipicolinate synthase (EC 4.3.3.7). Genes: dapA (IW245_004308, A0A8J7GFT8)
  L-aspartate 4-semialdehyde + pyruvate = (2S,4S)-4-hydroxy-2,3,4,5-tetrahydrodipicolinate + H2O + H(+) [RHEA:34171]
Step 4 of 4: 4-hydroxy-tetrahydrodipicolinate reductase (EC 1.17.1.8). Genes: dapB (IW245_004320, A0A8J7KLL7)
  (S)-2,3,4,5-tetrahydrodipicolinate + NAD(+) + H2O = (2S,4S)-4-hydroxy-2,3,4,5-tetrahydrodipicolinate + NADH + H(+) [RHEA:35323]
  (S)-2,3,4,5-tetrahydrodipicolinate + NADP(+) + H2O = (2S,4S)-4-hydroxy-2,3,4,5-tetrahydrodipicolinate + NADPH + H(+) [RHEA:35331]

Sub-pathway: LL-2,6-diaminopimelate from (S)-tetrahydrodipicolinate (succinylase route)
Step 1 of 3: 2,3,4,5-tetrahydropyridine-2,6-dicarboxylate N-succinyltransferase (EC 2.3.1.117). Genes: dapD (IW245_005037, A0A8J7GDZ0)
  (S)-2,3,4,5-tetrahydrodipicolinate + succinyl-CoA + H2O = (S)-2-succinylamino-6-oxoheptanedioate + CoA [RHEA:17325]

Sub-pathway: DL-2,6-diaminopimelate from LL-2,6-diaminopimelate
Step 1 of 1: diaminopimelate epimerase (EC 5.1.1.7). Genes: dapF (IW245_004267, A0A8J7GTH2)
  (2S,6S)-2,6-diaminopimelate = meso-2,6-diaminopimelate [RHEA:15393]

Sub-pathway: L-lysine from DL-2,6-diaminopimelate
Step 1 of 1: diaminopimelate decarboxylase (EC 4.1.1.20). Genes: IW245_000760 (A0A8J7GPN3), lysA (IW245_007000, A0A8J7GYT7)
  meso-2,6-diaminopimelate + H(+) = L-lysine + CO2 [RHEA:15101]

Pathway: L-lysine biosynthesis via DAP pathway (amino-acid biosynthesis) in Longispora fulva.
